One subsystem of EMBL GEMs Flavobacterium frigoris DSM 15719, a genome-scale metabolic model of Flavobacterium frigoris DSM 15719: 6 reactions and 3 genes.
The model file names no subsystems; reactions are grouped by the subsystem or pathway that their identifiers have in BiGG, VMH, KEGG or MetaCyc, so a group may be only a fragment of its pathway.

1. 4 Hydroxyphenylpyruvateoxygen oxidoreductase, EC 1.13.11.27
   3-(4-Hydroxyphenyl)pyruvate + O2 => CO2 + Homogentisate  (cytosol)
   Genes: WP_074721138.1

2. Homogentisateoxygen 1 2 oxidoreductase  decyclizing, EC 1.13.11.5
   O2 + Homogentisate => H+ + 4 Maleylacetoacetate  (cytosol)

3. Maleylacetoacetate isomerase, EC 5.2.1.2
   4 Maleylacetoacetate => 4 Fumarylacetoacetate  (cytosol)

4. Fumarylacetoacetase, EC 3.7.1.2
   H2O + 4 Fumarylacetoacetate => Acetoacetate + Fumarate + H+  (cytosol)
   Genes: WP_074722359.1

5. 2-hydroxyhepta-2,4-diene-1,7-dioate isomerase
   2-Hydroxyhepta-2-4-dienedioate <=> 2-Oxohept-3-ene-1,7-dioate  (cytosol)
   Genes: WP_074723901.1

6. 2-oxo-hept-3-ene-1,7-dioate hydratase, EC 4.2.1.-
   H2O + 2-Oxohept-3-ene-1,7-dioate => 2,4-Dihydroxyhept-2-enedioate  (cytosol)

Subsystem: Tyrosine metabolism